FZD7
Organism: Macaca mulatta

Ligands in cell-cell communication lists:
MYOC: listed by ConnectomeDB2025; inferred from the human pair; PMID 19188438
WNT1: listed by ConnectomeDB2025; inferred from the human pair; PMID 28733458
WNT10B: listed by ConnectomeDB2025; inferred from the human pair; PMID 29979633
WNT11: listed by ConnectomeDB2025; inferred from the human pair; PMID 10862746
WNT2B: listed by ConnectomeDB2025; inferred from the human pair; PMID 25892522
WNT3: listed by ConnectomeDB2025; inferred from the human pair; PMID 18313787, 25892522, 28733458
WNT3A: listed by ConnectomeDB2025; inferred from the human pair; PMID 25605717, 28733458
WNT4: listed by ConnectomeDB2025; inferred from the human pair; PMID 25605717
WNT5A: listed by ConnectomeDB2025; inferred from the human pair; PMID 10990458, 25605717
WNT5B: listed by ConnectomeDB2025; inferred from the human pair; PMID 25605717
WNT6: listed by ConnectomeDB2025; inferred from the human pair; PMID 27122540
WNT7A: listed by ConnectomeDB2025; inferred from the human pair; PMID 28733458, 36420144
WNT7B: listed by ConnectomeDB2025; inferred from the human pair; PMID 29898920